7,8-dihydroneopterin triphosphate biosynthesis in Marinobacterium lutimaris

Class: Cofactor biosynthesis. Proteins placed by automatic annotation (unreviewed entries).

Sub-pathway: 7,8-dihydroneopterin triphosphate from GTP
Step 1 of 1: GTP cyclohydrolase I (EC 3.5.4.16). Genes: folE (SAMN05444390_101447, A0A1H5UNV6), folE2 (SAMN05444390_1011972, A0A1H5Z0W3)
  GTP + H2O = 7,8-dihydroneopterin 3'-triphosphate + formate + H(+) [RHEA:17473]
